Organism: Actinomadura latina. Proteins placed by automatic annotation (unreviewed entries).

Sub-pathway: L-seryl-tRNA(Sec) from L-serine and tRNA(Sec)
Step 1 of 1: serine--tRNA ligase (EC 6.1.1.11). Genes: serS (HGB48_14505, A0A846YWT6)
  tRNA(Sec) + L-serine + ATP = L-seryl-tRNA(Sec) + AMP + diphosphate + H(+) [RHEA:42580]
  tRNA(Ser) + L-serine + ATP = L-seryl-tRNA(Ser) + AMP + diphosphate + H(+) [RHEA:12292]

Sub-pathway: selenocysteinyl-tRNA(Sec) from L-seryl-tRNA(Sec) (bacterial route)
Step 1 of 1: L-seryl-tRNA(Sec) selenium transferase (EC 2.9.1.1). Genes: selA (HGB48_07595, A0A846YXY3)
  L-seryl-tRNA(Sec) + selenophosphate + H(+) = L-selenocysteinyl-tRNA(Sec) + phosphate [RHEA:22728]

Pathway: selenocysteinyl-tRNA(Sec) biosynthesis (aminoacyl-trna biosynthesis) in Actinomadura latina.
